CTP biosynthesis via de novo pathway in Spiribacter curvatus

Class: Pyrimidine metabolism. Proteins placed by automatic annotation (unreviewed entries).

Sub-pathway: UDP from UMP (UMPK route)
Step 1 of 1: UMP kinase (EC 2.7.4.22). Genes: pyrH (SPICUR_05000, U5T6X3)
  UMP + ATP = UDP + ADP [RHEA:24400]

Sub-pathway: CTP from UDP
Step 2 of 2: CTP synthase (glutamine hydrolyzing) (EC 6.3.4.2). Genes: pyrG (SPICUR_04920, U5T3U3)
  UTP + L-glutamine + ATP + H2O = CTP + L-glutamate + ADP + phosphate + 2 H(+) [RHEA:26426]
  UTP + NH4(+) + ATP = CTP + ADP + phosphate + 2 H(+) [RHEA:16597]
  L-glutamine + H2O = L-glutamate + NH4(+) [RHEA:15889]
